Glycerol degradation via glycerol kinase pathway in Corynebacterium stationis

Class: Polyol metabolism. Proteins placed by automatic annotation (unreviewed entries).

Sub-pathway: sn-glycerol 3-phosphate from glycerol
Step 1 of 1: glycerol kinase (EC 2.7.1.30). Genes: glpK (AYJ05_06095, A0A177IPZ6)
  glycerol + ATP = sn-glycerol 3-phosphate + ADP + H(+) [RHEA:21644]
